Organism: Chenopodium quinoa

Inferred computationally, by protein orthology, from the curated rice pathway; names of forms and residue numbers follow that pathway's proteins.

Steps, following the curated links (steps without a link are placed after those that make their inputs):

Step 1: genistein+dimethylallyl-PP->lupiwighteone+diphosphate
Reaction: genistein + DMAPP => lupiwighteone + PPi
Location: cytosol
Where:
  DMAPP = prenyl diphosphate
Leads to: step 2, step 3

Step 2: genistein+dimethylallyl-PP->isowighteone+diphosphate
Reaction: genistein + DMAPP => isowighteone + PPi
Location: cytosol
Leads to: step 3

Step 3: genistein+dimethylallyl-PP->wighteone+diphosphate
Reaction: genistein + DMAPP => wighteone + PPi
Location: cytosol

Step 4: 2'-hydroxygenistein+dimethylallyl-PP->luteone+diphosphate
Reaction: 2'-hydroxygenistein + DMAPP => luteone + PPi
Location: cytosol

Step 5: 2'-hydroxygenistein+dimethylallyl-PP->phaseoluteone+diphosphate
Reaction: 2'-hydroxygenistein + DMAPP => phaseoluteone + PPi
Location: cytosol

Pathway: Wighteone and luteone biosynthesis
Plant Reactome R-CQI-1119472; GO: flavonoid phytoalexin biosynthetic process (GO:0009716)

Parent pathway: Secondary metabolism